L-proline degradation into L-glutamate in Methylorubrum populi BJ001

Class: Amino-acid degradation. Proteins placed by automatic annotation (unreviewed entries).

Sub-pathway: L-glutamate from L-proline
Step 2 of 2: L-glutamate gamma-semialdehyde dehydrogenase (EC 1.2.1.88); proline dehydrogenase (EC 1.5.5.2). Genes: Mpop_0395 (B1ZI87)
  L-glutamate 5-semialdehyde + NAD(+) + H2O = L-glutamate + NADH + 2 H(+) [RHEA:30235]
  L-proline + a quinone = (S)-1-pyrroline-5-carboxylate + a quinol + H(+) [RHEA:23784]
